MapMan bin: Nutrient uptake > phosphorus assimilation > phosphate uptake > phosphate transporter trafficking factor (PHF1)
Species: Cenchrus purpureus
Database: MapMan bin assignment (PLAZA 5.0)
Identifier: 25.3.2.3
Parent bin: Nutrient uptake > phosphorus assimilation > phosphate uptake

Genes assigned to this bin (6):
- GWHGAORA050534
- GWHGAORA050556
- GWHGAORA020059
- GWHGAORA009445
- GWHGAORA046939
- GWHGAORA009427
